Tetrahydrofolate interconversion in Mycobacterium cookii

Class: One-carbon metabolism. Proteins placed by automatic annotation (unreviewed entries).

Member: glycine hydroxymethyltransferase (EC 2.1.2.1). Genes: glyA1 (MCOO_20500, A0A7I7KVB3)
  (6R)-5,10-methylene-5,6,7,8-tetrahydrofolate + glycine + H2O = (6S)-5,6,7,8-tetrahydrofolate + L-serine [RHEA:15481]
Member: methylenetetrahydrofolate dehydrogenase (NADP(+)) (EC 1.5.1.5); methenyltetrahydrofolate cyclohydrolase (EC 3.5.4.9). Genes: folD (MCOO_43720, A0A7I7L2W3)
  (6R)-5,10-methylene-5,6,7,8-tetrahydrofolate + NADP(+) = (6R)-5,10-methenyltetrahydrofolate + NADPH [RHEA:22812]
  (6R)-5,10-methenyltetrahydrofolate + H2O = (6R)-10-formyltetrahydrofolate + H(+) [RHEA:23700]
Other members. Genes: MCOO_33060 (A0A7I7L0H8)
